MapMan bin: RNA processing > pre-mRNA splicing > U6-associated LSm accessory ribonucleoprotein complex > component LSm4
Species: Marchantia polymorpha
Database: MapMan bin assignment (PLAZA 5.0)
Identifier: 16.2.3.4
Parent bin: RNA processing > pre-mRNA splicing > U6-associated LSm accessory ribonucleoprotein complex

Genes assigned to this bin (1):
- Mapoly0002s0139
